FMN biosynthesis in Xanthobacter versatilis

Class: Cofactor biosynthesis. Proteins placed by automatic annotation (unreviewed entries).

Sub-pathway: FMN from riboflavin (ATP route)
Step 1 of 1: riboflavin kinase (EC 2.7.1.26); FAD synthase (EC 2.7.7.2). Genes: Xaut_1843 (A7IGE5)
  riboflavin + ATP = FMN + ADP + H(+) [RHEA:14357]
  FMN + ATP + H(+) = FAD + diphosphate [RHEA:17237]
